Riboflavin metabolism - Aquabacterium sp. J223
KEGG pathway aqj00740
Organism: Aquabacterium sp. J223 (Prokaryotes > Bacteria > Betaproteobacteria > Aquabacterium)
Genes are placed on KEGG's reference pathway by orthology. The organism may not use every step.
Only part of this genome's gene assignments is listed here.
Class: Metabolism > Metabolism of cofactors and vitamins

[Reactions]
- GTP => 2,5-Diamino-6-(5-phospho-D-ribosylamino)pyrimidin-4(3H)-one. GTP + 4 H2O <=> Formate + 2,5-Diamino-6-(5-phospho-D-ribosylamino)pyrimidin-4(3H)-one + 2 Orthophosphate (R00425, EC 3.5.4.25). Catalysed by 3,4-dihydroxy 2-butanone 4-phosphate synthase / GTP cyclohydrolase II: ribB (LRS07_15055).
- D-Ribulose 5-phosphate => L-3,4-Dihydroxybutan-2-one 4-phosphate. D-Ribulose 5-phosphate <=> L-3,4-Dihydroxybutan-2-one 4-phosphate + Formate (R07281, EC 4.1.99.12). Catalysed by 3,4-dihydroxy 2-butanone 4-phosphate synthase / GTP cyclohydrolase II: ribB.
